A KEGG organism pathway
Organism: Athene noctua (little owl) (Eukaryotes > Animals > Birds > Strigiformes)
Genes are placed on KEGG's reference pathway by orthology. The organism may not use every step.
Only part of this genome's gene assignments is listed here.

Interactions and regulation (reference wiring, genes placed by orthology):
- Key: -> activation, -| inhibition, => induced expression, =| repressed expression, --- binding, -+- dissociation, ..> indirect effect, -/- lost interaction, ... state change.
- TRHR/141967073 [TRHR] -> GNA11 group (GNA11, GNB1, GNB5, GNG2, GNG3, GNG4, GNG5, GNG7, GNG10, GNG12, GNGT2, 141973918 [GNAQ], 141957962 [GNG11])
- GNA11 group -> PLCB1/PLCB4/PLCB2
- Urodilatin -> NPR1
- NPR1 -> 3',5'-Cyclic GMP
- 3',5'-Cyclic GMP -> PRKG1/PRKG2
- SST -> SSTR2 group (SSTR2, SSTR3, SSTR4, SSTR5)
- SSTR2 group -> GNAI1 group (GNAI1, GNAI2, GNAI3, GNB1, GNB5, GNG2, GNG3, GNG4, GNG5, GNG7, GNG10, GNG12, GNGT2, 141957962 [GNG11])
- GNAI1 group -| ADCY1 group (ADCY1, ADCY2, ADCY3, ADCY5, ADCY6, ADCY7, ADCY8, ADCY9)
- ADCY1 group -> 3',5'-Cyclic AMP
- 3',5'-Cyclic AMP -> PRKACB/141972081 [PKA]
- CRH -> CRHR2
- CRHR2 -> GNA11 group; GNAI1 group; GNAS group (GNAS, GNB1, GNB5, GNG2, GNG3, GNG4, GNG5, GNG7, GNG10, GNG12, GNGT2, 141957962 [GNG11])
- GNAS group -> ADCY1 group
- 141965600 [GNRHR] -> GNA11 group; GNAS group
- GHRHR -> GNAS group
- L-Noradrenaline/L-Adrenaline -> ADRA1A/ADRA1B/ADRA1D; ADRA2A/ADRA2B/ADRA2C; ADRB1
- ADRB1 -> GNAS group; GNAI1 group
- ADRA2A/ADRA2B/ADRA2C -> GNAI1 group
- ADRA1A/ADRA1B/ADRA1D -> GNA11 group
- HCRTR2 -> GNA11 group; GNAS group
- Dopamine -> DRD1; DRD2/DRD3/DRD4; the complex of DRD1 + DRD2
- DRD2/DRD3/DRD4 -> GNAI1 group
- DRD1 -> GNAS group
- DRD1 -> GNA11 group
- DRD1 --- DRD2
- AGTR1 -> GNA11 group
- AGTR2 -> GNAI1 group
- GNAI1 group -> NOS1
- 141959548 [AVP] -> AVPR1A/AVPR1B
- AVPR1A/AVPR1B -> GNAS group
- 141967885 [MCHR1] -> GNA11 group; GNAI1 group
- OXTR -> GNA11 group
- IGF1/IGF2 -> IGF1R
- IGF1R -> IRS1/IRS2/IRS4
- IRS1/IRS2/IRS4 -> PIK3CB group (PIK3CB, PIK3CA, PIK3CD, PIK3R3, PIK3R2, PIK3R1)
- INS -> INSR
- INSR -> IRS1/IRS2/IRS4
- GCG -> GCGR
- GCGR -> GNAS group; GNA11 group
- PDYN -> OPRD1/OPRK1/OPRM1
- OPRD1/OPRK1/OPRM1 -> GNA11 group; GNAI1 group
- GH1 -> GHR
- GHR -> JAK2
- JAK2 -> 141970398 [STAT5B]
- beta-Endorphin -> OPRD1/OPRK1/OPRM1
- GHSR -> GNAS group; GNA11 group
- FSHB/CGA -> FSHR
- FSHR -> GNAS group
- 3',5'-Cyclic AMP -> RAPGEF3/RAPGEF4
- CGA -> LHCGR
- LHCGR -> GNAS group; GNA11 group
- alpha-Melanotropin/beta-Melanotropin/gamma-Melanotropin -> MC2R/MC4R
- MC2R/MC4R -> GNAS group; GNAI1 group; GNA11 group
- Corticotropin -> MC2R/MC4R
- CCK -> CCKAR
- CCKAR -> GNA11 group; GNA13 group (GNA13, GNB1, GNB5, GNG2, GNG3, GNG4, GNG5, GNG7, GNG10, GNG12, GNGT2, 141957962 [GNG11])
- GNA13 group -> RHOA
- GUCY2C -> 3',5'-Cyclic GMP
- GIPR -> GNAS group
- PRL/141958674 [PRL] -> PRLR
- PRLR -> JAK2
- JAK2 -> STAT3/141970398 [STAT5B]
- Triiodothyronine -> THRB
- Triiodothyronine -> ITGAV/ITGB3
- ITGAV/ITGB3 -> PLCB1/PLCB4/PLCB2; SRC
- Thyroxine -> ITGAV/ITGB3
- MLN -> MLNR
- AMH -> AMHR2
- AMHR2 -> SMAD1/SMAD5/141961419 [SMAD1]
- AMHR2 --- BMPR1A/BMPR1B
- SMAD1/SMAD5/141961419 [SMAD1] -> SMAD4
- Estradiol-17beta -> ESR1/ESR2
- ESR1/ESR2 -> SRC
- SRC -> PIK3CB group
- PTH1R/141970104 [PTH1R] -> GNA11 group; GNAS group
- ADIPOR2/ADIPOR1 -> APPL1
- APPL1 -> STK11
- LEPR -> JAK2
- MPL -> JAK2

Genes:
- PIK3CB (141963185): phosphatidylinositol-4,5-bisphosphate 3-kinase catalytic subunit alpha/beta/delta [K00922; EC 2.7.1.153]
- PIK3CA (141963284): phosphatidylinositol-4,5-bisphosphate 3-kinase catalytic subunit alpha/beta/delta [K00922; EC 2.7.1.153]
- PIK3CD (141969369): phosphatidylinositol-4,5-bisphosphate 3-kinase catalytic subunit alpha/beta/delta [K00922; EC 2.7.1.153]
- DIO1 (141960547): type I thyroxine 5'-deiodinase [K01562; EC 1.21.99.4]
- PIK3R3 (141960591): phosphoinositide-3-kinase regulatory subunit alpha/beta/delta [K02649]
- PIK3R2 (141970860): phosphoinositide-3-kinase regulatory subunit alpha/beta/delta [K02649]
- PIK3R1 (141973131): phosphoinositide-3-kinase regulatory subunit alpha/beta/delta [K02649]
- ADRA1A (141971295): adrenergic receptor alpha-1A [K04135]
- ADRA1B (141965038): adrenergic receptor alpha-1B [K04136]
- ADRA1D (141959553): adrenergic receptor alpha-1D [K04137]
- ADRA2A (141961505): adrenergic receptor alpha-2A [K04138]
- ADRA2B (141971276): adrenergic receptor alpha-2B [K04139]
- ADRA2C (141959576): adrenergic receptor alpha-2C [K04140]
- ADRB1 (141961147): adrenergic receptor beta-1 [K04141]
- DRD1 (141964887): dopamine receptor D1 [K04144]
- DRD2 (141970642): dopamine receptor D2 [K04145]
- DRD3 (141970958): dopamine receptor D3 [K04146]
- DRD4 (141965875): dopamine receptor D4 [K04147]
- AGTR1 (141963225): angiotensin II receptor type 1 [K04166]
- AGTR2 (141964646): angiotensin II receptor type 2 [K04167]
- CCKAR (141959605): cholecystokinin A receptor [K04194]
- MC2R (141956900): melanocortin 2 receptor [K04200]
- MC4R (141956957): melanocortin 4 receptor [K04202]
- OPRD1 (141969981): delta-type opioid receptor [K04213]
- OPRK1 (141956871): kappa-type opioid receptor [K04214]
- OPRM1 (141956224): mu-type opioid receptor [K04215]
- SSTR2 (141967855): somatostatin receptor 2 [K04218]
- SSTR3 (141958519): somatostatin receptor 3 [K04219]
- SSTR4 (141971474): somatostatin receptor 4 [K04220]
- SSTR5 (141966490): somatostatin receptor 5 [K04221]
- AVPR1A (141958672): arginine vasopressin receptor 1A [K04226]
- AVPR1B (141969622): arginine vasopressin receptor 1B [K04227]
- OXTR (141964130): oxytocin receptor [K04229]
- HCRTR2 (141955985): hypocretin (orexin) receptor 2 [K04239]
- FSHR (141970159): follicle stimulating hormone receptor [K04247]
- LHCGR (141970151): lutropin-choriogonadotropic hormone receptor [K04248]
- 141965600: gonadotropin-releasing hormone II receptor-like [K04280]
- TRHR (141956793): thyrotropin-releasing hormone receptor [K04282]
- 141967073: thyrotropin-releasing hormone receptor [K04282]
- GHSR (141963204): growth hormone secretagogue receptor [K04284]
- 141967885: melanin-concentrating hormone receptor 1 [K04320]
- PRKACB (141960651): protein kinase A [K04345; EC 2.7.11.11]
- 141972081: protein kinase A [K04345; EC 2.7.11.11]
- GNG12 (141961260): guanine nucleotide-binding protein G(I)/G(S)/G(O) subunit gamma-12 [K04347]
- RAPGEF4 (141962297): Rap guanine nucleotide exchange factor 4 [K04351]
- JAK2 (141973180): Janus kinase 2 [K04447; EC 2.7.10.2]
- SMAD4 (141973087): mothers against decapentaplegic homolog 4 [K04501]
- RHOA (141964023): Ras homolog gene family, member A [K04513]
- INS (141966136): insulin [K04526]
- INSR (141970975): insulin receptor [K04527; EC 2.7.10.1]
- GNB1 (141969354): guanine nucleotide-binding protein G(I)/G(S)/G(T) subunit beta-1 [K04536]
- GNB5 (141965715): guanine nucleotide-binding protein subunit beta-5 [K04539]
- GNG3 (141955843): guanine nucleotide-binding protein G(I)/G(S)/G(O) subunit gamma-3 [K04540]
- GNG4 (141969537): guanine nucleotide-binding protein G(I)/G(S)/G(O) subunit gamma-4 [K04541]
- GNG5 (141960653): guanine nucleotide-binding protein G(I)/G(S)/G(O) subunit gamma-5 [K04542]
- GNG7 (141970851): guanine nucleotide-binding protein G(I)/G(S)/G(O) subunit gamma-7 [K04543]
- GNG10 (141973174): guanine nucleotide-binding protein G(I)/G(S)/G(O) subunit gamma-10 [K04545]
- 141957962: guanine nucleotide-binding protein G(I)/G(S)/G(O) subunit gamma-11 [K04546]
- GNGT2 (141970310): guanine nucleotide-binding protein G(I)/G(S)/G(O) subunit gamma-T2 [K04549]
- CRHR2 (141957797): corticotropin releasing hormone receptor 2 [K04579]
- GIPR (141974120): gastric inhibitory polypeptide receptor [K04580]
- GCGR (141967702): glucagon receptor [K04583]
- GHRHR (141957002): growth hormone releasing hormone receptor [K04584]
- PTH1R (141957197): parathyroid hormone receptor 1 [K04585]
- 141970104: parathyroid hormone receptor 1 [K04585]
- GNAI1 (141959403): guanine nucleotide-binding protein G(i) subunit alpha [K04630]
- GNAI2 (141964105): guanine nucleotide-binding protein G(i) subunit alpha [K04630]
- GNAI3 (141969719): guanine nucleotide-binding protein G(i) subunit alpha [K04630]
- GNAS (141967144): guanine nucleotide-binding protein G(s) subunit alpha [K04632]
- 141973918: guanine nucleotide-binding protein G(q) subunit alpha [K04634]
- GNA11 (141971113): guanine nucleotide-binding protein subunit alpha-11 [K04635]
- GNA13 (141967721): guanine nucleotide-binding protein subunit alpha-13 [K04639]
- AMH (141971035): anti-mullerian hormone [K04665]
- AMHR2 (141971825): anti-mullerian hormone receptor type-2 [K04672; EC 2.7.11.30]
- BMPR1A (141969035): bone morphogenetic protein receptor type-1A [K04673; EC 2.7.11.30]
- SMAD1 (141960139): mothers against decapentaplegic homolog 1 [K04676]
- 141961419: mothers against decapentaplegic homolog 1 [K04676]
- STAT3 (141970469): signal transducer and activator of transcription 3 [K04692]
- LEPR (141961262): leptin receptor [K05062]
- GHR (141973610): growth hormone receptor [K05080]
- PRLR (141973347): prolactin receptor [K05081]
- MPL (141960631): thrombopoietin receptor [K05082]
- IGF1R (141965724): insulin-like growth factor 1 receptor [K05087; EC 2.7.10.1]
- CCK (141957141): cholecystokinin [K05226]
- POMC (141967417): proopiomelanocortin [K05228]
- SST (141963239): somatostatin [K05237]
- 141959548: arginine vasopressin [K05242]
- FSHB (141966091): follitropin subunit beta [K05250]
- TSHB (141969638): thyrotropin subunit beta [K05251]
- CRH (141957424): corticotropin-releasing hormone [K05256]
- GCG (141962500): glucagon [K05259]
- VIP (141969141): vasoactive intestinal peptide [K05264]
- MLN (141969748): motilin [K05265]
- MLNR (141958486): motilin receptor [K05266]
- GH1 (141970201): growth hormone [K05438]
- PRL (141956991): prolactin [K05439]
- 141958674: prolactin [K05439]
- IGF1 (141958926): insulin-like growth factor 1 [K05459]
- SRC (141967176): tyrosine-protein kinase Src [K05704; EC 2.7.10.2]
- PLCB1 (141963196): phosphatidylinositol phospholipase C, beta [K05858; EC 3.1.4.11]
- PLCB4 (141963387): phosphatidylinositol phospholipase C, beta [K05858; EC 3.1.4.11]
- PLCB2 (141965809): phosphatidylinositol phospholipase C, beta [K05858; EC 3.1.4.11]
- ITGAV (141962416): integrin alpha V [K06487]
- ITGB3 (141970097): integrin beta 3 [K06493]
- IRS2 (141962366): insulin receptor substrate 2 [K07187]
- IRS4 (141964591): insulin receptor substrate 2 [K07187]
- ADIPOR2 (141958982): adiponectin receptor [K07297]
- ADIPOR1 (141969695): adiponectin receptor [K07297]
- STK11 (141970898): serine/threonine-protein kinase 11 [K07298; EC 2.7.11.1]
- PRKG1 (141968910): cGMP-dependent protein kinase 1 [K07376; EC 2.7.11.12]
- GNG2 (141961732): guanine nucleotide-binding protein G(I)/G(S)/G(O) subunit gamma-2 [K07826]
- RAPGEF3 (141971843): Rap guanine nucleotide exchange factor 3 [K08014]
- ADCY1 (141957787): adenylate cyclase 1 [K08041; EC 4.6.1.1]
- ADCY2 (141957642): adenylate cyclase 2 [K08042; EC 4.6.1.1]
- ADCY3 (141955859): adenylate cyclase 3 [K08043; EC 4.6.1.1]
- ADCY5 (141962821): adenylate cyclase 5 [K08045; EC 4.6.1.1]
- ADCY6 (141971980): adenylate cyclase 6 [K08046; EC 4.6.1.1]
- ADCY7 (141963802): adenylate cyclase 7 [K08047; EC 4.6.1.1]
- ADCY8 (141957261): adenylate cyclase 8 [K08048; EC 4.6.1.1]
- ADCY9 (141966641): adenylate cyclase 9 [K08049; EC 4.6.1.1]
- SLC16A10 (141956117): MFS transporter, MCT family, solute carrier family 16 (monocarboxylic acid transporters), member 10 [K08187]
- THRB (141958059): thyroid hormone receptor beta [K08362]
- CGA (141968316): glycoprotein hormones alpha chain [K08522]
- ESR1 (141956230): estrogen receptor alpha [K08550]
- ESR2 (141961940): estrogen receptor beta [K08551]
- APPL1 (141964396): DCC-interacting protein 13 alpha [K08733]
- SLCO1C1 (141959011): solute carrier organic anion transporter family, member 1C [K08747]
- 141959014: solute carrier organic anion transporter family, member 1C [K08747]
- 141970398: signal transducer and activator of transcription 5B [K11224]
- GUCY2C (141958564): heat-stable enterotoxin receptor [K12320; EC 4.6.1.2]
- NPR1 (141971492): atrial natriuretic peptide receptor 1 [K12323; EC 4.6.1.2]
- NPPC (141962924): natriuretic peptide C [K12336]
- 141969146: natriuretic peptide C [K12336]
- NOS1 (141967217): nitric-oxide synthase, brain [K13240; EC 1.14.13.39]
- BMPR1B (141960311): bone morphogenetic protein receptor type-1B [K13578; EC 2.7.11.30]
- IGF2 (141966120): insulin-like growth factor 2 [K13769]
- SLC40A1 (141962781): solute carrier family 40 (iron-regulated transporter), member 1 [K14685]
- HEPH (141964789): hephaestin [K14735; EC 1.16.3.1]
- HEPHL1 (141973666): hephaestin [K14735; EC 1.16.3.1]
- PDYN (141967062): proenkephalin B (prodynorphin) [K15840]
- IRS1 (141963115): insulin receptor substrate 1 [K16172]
- SMAD5 (141964910): mothers against decapentaplegic homolog 5 [K16790]
- PRKG2 (141959639): cGMP-dependent protein kinase 2 [K19477; EC 2.7.11.12]

The pathway described above: Hormone signaling - Athene noctua (little owl)
KEGG pathway anoc04081
Class: Environmental Information Processing > Signaling molecules and interaction
